Cell Envelope Biosynthesis in Fimbriiglobus ruber SP5
Subsystem of EMBL GEMs Fimbriiglobus ruber SP5, a genome-scale metabolic model of Fimbriiglobus ruber SP5. It holds 108 reactions and 43 genes.
The model file names no subsystems; reactions are grouped by the subsystem or pathway that their identifiers have in BiGG, VMH, KEGG or MetaCyc, so a group may be only a fragment of its pathway.

reaction | equation | compartment | EC | gene rule | PMID
3OAR40: 3-oxoacyl-[acyl-carrier-protein] reductase (n-C4:0) | Acetoacetyl-ACP + H+ + NADPH <=> (3R)-3-Hydroxyacyl-[acyl-carrier protein] + NADP+ | cytosol | 1.1.1.100 | WP_088255069.1 or WP_088255159.1 or WP_088257507.1 or WP_088257712.1 or WP_088260310.1 | -
3HAD40: 3-hydroxyacyl-[acyl-carrier-protein] dehydratase (n-C4:0) | (3R)-3-Hydroxyacyl-[acyl-carrier protein] => But-2-enoyl-[acyl-carrier protein] + H2O | cytosol | 4.2.1.58 | WP_088252711.1 or WP_088257985.1 or WP_088257990.1 | -
EAR40x: Enoyl-[acyl-carrier-protein] reductase (NADH) (n-C4:0) | But-2-enoyl-[acyl-carrier protein] + H+ + NADH => Butyryl-ACP (n-C4:0ACP) + NAD+ | cytosol | 2.3.1.- | WP_088253392.1 | -
3OAS60: 3-oxoacyl-[acyl-carrier-protein] synthase (n-C6:0) | Butyryl-ACP (n-C4:0ACP) + H+ + Malonyl-[acyl-carrier protein] => 3-Oxohexanoyl-[acyl-carrier protein] + Acyl carrier protein + CO2 | cytosol | 2.3.1.86 | WP_088252885.1 or WP_088259493.1 | -
3OAR60: 3-oxoacyl-[acyl-carrier-protein] reductase (n-C6:0) | 3-Oxohexanoyl-[acyl-carrier protein] + H+ + NADPH <=> (R)-3-Hydroxyhexanoyl-[acyl-carrier protein] + NADP+ | cytosol | 2.3.1.86 | WP_088255069.1 or WP_088255159.1 or WP_088257507.1 or WP_088257712.1 or WP_088260310.1 | -
3HAD60: 3-hydroxyacyl-[acyl-carrier-protein] dehydratase (n-C6:0) | (R)-3-Hydroxyhexanoyl-[acyl-carrier protein] => H2O + Trans-Hex-2-enoyl-[acyl-carrier protein] | cytosol | 4.2.1.59 | WP_088252711.1 or WP_088257985.1 or WP_088257990.1 | -
EAR60x: Enoyl-[acyl-carrier-protein] reductase (NADH) (n-C6:0) | H+ + NADH + Trans-Hex-2-enoyl-[acyl-carrier protein] => Hexanoyl-ACP (n-C6:0ACP) + NAD+ | cytosol | 2.3.1.- | WP_088253392.1 | -
3OAS80: 3-oxoacyl-[acyl-carrier-protein] synthase (n-C8:0) | H+ + Hexanoyl-ACP (n-C6:0ACP) + Malonyl-[acyl-carrier protein] => 3-Oxooctanoyl-[acyl-carrier protein] + Acyl carrier protein + CO2 | cytosol | 2.3.1.86 | WP_088252885.1 or WP_088259493.1 | -
3OAR80: 3-oxoacyl-[acyl-carrier-protein] reductase (n-C8:0) | 3-Oxooctanoyl-[acyl-carrier protein] + H+ + NADPH <=> (R)-3-Hydroxyoctanoyl-[acyl-carrier protein] + NADP+ | cytosol | 2.3.1.86 | WP_088255069.1 or WP_088255159.1 or WP_088257507.1 or WP_088257712.1 or WP_088260310.1 | -
3HAD80: 3-hydroxyacyl-[acyl-carrier-protein] dehydratase (n-C8:0) | (R)-3-Hydroxyoctanoyl-[acyl-carrier protein] => H2O + Trans-Oct-2-enoyl-[acyl-carrier protein] | cytosol | 4.2.1.59 | WP_088252711.1 or WP_088257985.1 or WP_088257990.1 | -
EAR80x: Enoyl-[acyl-carrier-protein] reductase (NADH) (n-C8:0) | H+ + NADH + Trans-Oct-2-enoyl-[acyl-carrier protein] => NAD+ + Octanoyl-ACP (n-C8:0ACP) | cytosol | 2.3.1.- | WP_088253392.1 | -
3OAS100: 3-oxoacyl-[acyl-carrier-protein] synthase (n-C10:0) | H+ + Malonyl-[acyl-carrier protein] + Octanoyl-ACP (n-C8:0ACP) => 3-Oxodecanoyl-[acyl-carrier protein] + Acyl carrier protein + CO2 | cytosol | 2.3.1.86 | WP_088252885.1 or WP_088259493.1 | -
3OAR100: 3-oxoacyl-[acyl-carrier-protein] reductase (n-C10:0) | 3-Oxodecanoyl-[acyl-carrier protein] + H+ + NADPH <=> (R)-3-Hydroxydecanoyl-[acyl-carrier protein] + NADP+ | cytosol | 2.3.1.86 | WP_088255069.1 or WP_088255159.1 or WP_088257507.1 or WP_088257712.1 or WP_088260310.1 | -
3HAD100: 3-hydroxyacyl-[acyl-carrier-protein] dehydratase (n-C10:0) | (R)-3-Hydroxydecanoyl-[acyl-carrier protein] => H2O + Trans-Dec-2-enoyl-[acyl-carrier protein] | cytosol | 4.2.1.59 | WP_088252711.1 or WP_088257985.1 or WP_088257990.1 | -
EAR100x: Enoyl-[acyl-carrier-protein] reductase (NADH) (n-C10:0) | H+ + NADH + Trans-Dec-2-enoyl-[acyl-carrier protein] => Decanoyl-ACP (n-C10:0ACP) + NAD+ | cytosol | 2.3.1.- | WP_088253392.1 | -
3OAS120: 3-oxoacyl-[acyl-carrier-protein] synthase (n-C12:0) | Decanoyl-ACP (n-C10:0ACP) + H+ + Malonyl-[acyl-carrier protein] => 3-Oxododecanoyl-[acyl-carrier protein] + Acyl carrier protein + CO2 | cytosol | 2.3.1.86 | WP_088252885.1 or WP_088259493.1 | -
3OAR120: 3-oxoacyl-[acyl-carrier-protein] reductase (n-C12:0) | 3-Oxododecanoyl-[acyl-carrier protein] + H+ + NADPH <=> (R)-3-Hydroxydodecanoyl-[acyl-carrier protein] + NADP+ | cytosol | 2.3.1.86 | WP_088255069.1 or WP_088255159.1 or WP_088257507.1 or WP_088257712.1 or WP_088260310.1 | -
3HAD120: 3-hydroxyacyl-[acyl-carrier-protein] dehydratase (n-C12:0) | (R)-3-Hydroxydodecanoyl-[acyl-carrier protein] => H2O + Trans-Dodec-2-enoyl-[acyl-carrier protein] | cytosol | 4.2.1.59 | WP_088252711.1 or WP_088257985.1 or WP_088257990.1 | -
EAR120x: Enoyl-[acyl-carrier-protein] reductase (NADH) (n-C12:0) | H+ + NADH + Trans-Dodec-2-enoyl-[acyl-carrier protein] => Dodecanoyl-ACP (n-C12:0ACP) + NAD+ | cytosol | 2.3.1.- | WP_088253392.1 | -
3OAS140: 3-oxoacyl-[acyl-carrier-protein] synthase (n-C14:0) | Dodecanoyl-ACP (n-C12:0ACP) + H+ + Malonyl-[acyl-carrier protein] => 3-Oxotetradecanoyl-[acyl-carrier protein] + Acyl carrier protein + CO2 | cytosol | 2.3.1.86 | WP_088252885.1 or WP_088259493.1 | -
3OAR140: 3-oxoacyl-[acyl-carrier-protein] reductase (n-C14:0) | 3-Oxotetradecanoyl-[acyl-carrier protein] + H+ + NADPH <=> (R)-3-Hydroxytetradecanoyl-[acyl-carrier protein] + NADP+ | cytosol | 2.3.1.86 | WP_088255069.1 or WP_088255159.1 or WP_088257507.1 or WP_088257712.1 or WP_088260310.1 | -
3HAD140: 3-hydroxyacyl-[acyl-carrier-protein] dehydratase (n-C14:0) | (R)-3-Hydroxytetradecanoyl-[acyl-carrier protein] => H2O + Trans-Tetradec-2-enoyl-[acyl-carrier protein] | cytosol | 4.2.1.59 | WP_088252711.1 or WP_088257985.1 or WP_088257990.1 | -
EAR140x: Enoyl-[acyl-carrier-protein] reductase (NADH) (n-C14:0) | H+ + NADH + Trans-Tetradec-2-enoyl-[acyl-carrier protein] => Myristoyl-ACP (n-C14:0ACP) + NAD+ | cytosol | 2.3.1.- | WP_088253392.1 | -
3OAS160: 3-oxoacyl-[acyl-carrier-protein] synthase (n-C16:0) | H+ + Malonyl-[acyl-carrier protein] + Myristoyl-ACP (n-C14:0ACP) => 3-Oxohexadecanoyl-[acyl-carrier protein] + Acyl carrier protein + CO2 | cytosol | 2.3.1.86 | WP_088252885.1 or WP_088259493.1 | -
3OAR160: 3-oxoacyl-[acyl-carrier-protein] reductase (n-C16:0) | 3-Oxohexadecanoyl-[acyl-carrier protein] + H+ + NADPH <=> R-3-hydroxypalmitoyl-[acyl-carrier protein] + NADP+ | cytosol | 2.3.1.86 | WP_088255069.1 or WP_088255159.1 or WP_088257507.1 or WP_088257712.1 or WP_088260310.1 | -
3HAD160: 3-hydroxyacyl-[acyl-carrier-protein] dehydratase (n-C16:0) | R-3-hydroxypalmitoyl-[acyl-carrier protein] => H2O + Trans-Hexadec-2-enoyl-[acyl-carrier protein] | cytosol | 4.2.1.59 | WP_088252711.1 or WP_088257985.1 or WP_088257990.1 | -
EAR160x: Enoyl-[acyl-carrier-protein] reductase (NADH) (n-C16:0) | H+ + NADH + Trans-Hexadec-2-enoyl-[acyl-carrier protein] => NAD+ + Palmitoyl-ACP (n-C16:0ACP) | cytosol | 1.3.1.9 | WP_088253392.1 | -
3OAS180: 3-oxoacyl-[acyl-carrier-protein] synthase (n-C18:0) | H+ + Malonyl-[acyl-carrier protein] + Palmitoyl-ACP (n-C16:0ACP) => 3-Oxooctadecanoyl-[acyl-carrier protein] + Acyl carrier protein + CO2 | cytosol | 2.3.1.41 | WP_088252885.1 or WP_088259493.1 | -
3OAR180: 3-oxoacyl-[acyl-carrier-protein] reductase (n-C18:0) | 3-Oxooctadecanoyl-[acyl-carrier protein] + H+ + NADPH <=> (R)-3-Hydroxyoctadecanoyl-[acyl-carrier protein] + NADP+ | cytosol | 1.1.1.100 | WP_088255069.1 or WP_088255159.1 or WP_088257507.1 or WP_088257712.1 or WP_088260310.1 | -
3HAD180: 3-hydroxyacyl-[acyl-carrier-protein] dehydratase (n-C18:0) | (R)-3-Hydroxyoctadecanoyl-[acyl-carrier protein] => H2O + Trans-octadec-2-enoyl-[acyl-carrier protein] | cytosol | 4.2.1.61 | WP_088252711.1 or WP_088257985.1 or WP_088257990.1 | -
EAR180x: Enoyl-[acyl-carrier-protein] reductase (NADH) (n-C18:0) | H+ + NADH + Trans-octadec-2-enoyl-[acyl-carrier protein] => NAD+ + Octadecanoyl-ACP (n-C18:0ACP) | cytosol | 1.3.1.9 | WP_088253392.1 | -
AACPS1: Acyl-[acyl-carrier-protein] synthetase (n-C14:0) | Acyl carrier protein + ATP + Tetradecanoate (n-C14:0) => AMP + Myristoyl-ACP (n-C14:0ACP) + Diphosphate | cytosol | 6.2.1.20 | WP_088253665.1 or WP_088258187.1 or WP_088260734.1 or (WP_088252886.1 and WP_088258187.1) | -
FA140ACPHi: Fatty-acyl-ACP hydrolase | H2O + Myristoyl-ACP (n-C14:0ACP) => Acyl carrier protein + H+ + Tetradecanoate (n-C14:0) | cytosol | 3.1.2.14 | WP_088252264.1 | -
AACPS2: Acyl-[acyl-carrier-protein] synthetase  (n-C14:1) | Acyl carrier protein + ATP + Tetradecenoate (n-C14:1) => AMP + Diphosphate + Cis-tetradec-7-enoyl-[acyl-carrier protein] (n-C14:1) | cytosol | 6.2.1.20 | WP_088253665.1 or WP_088258187.1 or WP_088260734.1 or (WP_088252886.1 and WP_088258187.1) | -
3OAS161: 3-oxoacyl-[acyl-carrier-protein] synthase (n-C16:1) | H+ + Malonyl-[acyl-carrier protein] + Cis-tetradec-7-enoyl-[acyl-carrier protein] (n-C14:1) => 3-oxo-cis-palm-9-eoyl-[acyl-carrier protein] + Acyl carrier protein + CO2 | cytosol | 2.3.1.41 | WP_088252885.1 or WP_088259493.1 | -
3OAR161: 3-oxoacyl-[acyl-carrier-protein] reductase (n-C16:1) | 3-oxo-cis-palm-9-eoyl-[acyl-carrier protein] + H+ + NADPH => (R)-3-hydroxy-cis-palm-9-eoyl-[acyl-carrier protein] + NADP+ | cytosol | 1.1.1.100 | WP_088255069.1 or WP_088255159.1 or WP_088257507.1 or WP_088257712.1 or WP_088260310.1 | -
3HAD161: 3-hydroxyacyl-[acyl-carrier-protein] dehydratase (n-C16:1) | (R)-3-hydroxy-cis-palm-9-eoyl-[acyl-carrier protein] => H2O + Trans-3-cis-9-palmitoleoyl-[acyl-carrier protein] | cytosol | 4.2.1.61 | WP_088252711.1 or WP_088257985.1 or WP_088257990.1 | -
EAR161x: Enoyl-[acyl-carrier-protein] reductase (NADH) (n-C16:1) | H+ + NADH + Trans-3-cis-9-palmitoleoyl-[acyl-carrier protein] => Cis-hexadec-9-enoyl-[acyl-carrier protein] (n-C16:1) + NAD+ | cytosol | 1.3.1.9 | WP_088253392.1 | -
3OAS181: 3-oxoacyl-[acyl-carrier-protein] synthase (n-C18:1) | H+ + Cis-hexadec-9-enoyl-[acyl-carrier protein] (n-C16:1) + Malonyl-[acyl-carrier protein] => 3-oxo-cis-vacc-11-enoyl-[acyl-carrier protein] + Acyl carrier protein + CO2 | cytosol | 2.3.1.179 | WP_088252885.1 or WP_088259493.1 | -
3OAR181: 3-oxoacyl-[acyl-carrier-protein] reductase (n-C18:1) | 3-oxo-cis-vacc-11-enoyl-[acyl-carrier protein] + H+ + NADPH => (R)-3-hydroxy-cis-vacc-11-enoyl-[acyl-carrier protein] + NADP+ | cytosol | 1.1.1.100 | WP_088255069.1 or WP_088255159.1 or WP_088257507.1 or WP_088257712.1 or WP_088260310.1 | -
3HAD181: 3-hydroxyacyl-[acyl-carrier-protein] dehydratase (n-C18:1) | (R)-3-hydroxy-cis-vacc-11-enoyl-[acyl-carrier protein] => H2O + Trans-3-cis-11-vacceoyl-[acyl-carrier protein] | cytosol | 4.2.1.61 | WP_088252711.1 or WP_088257985.1 or WP_088257990.1 | -
EAR181x: Enoyl-[acyl-carrier-protein] reductase (NADH) (n-C18:1) | H+ + NADH + Trans-3-cis-11-vacceoyl-[acyl-carrier protein] => NAD+ + Cis-octadec-11-enoyl-[acyl-carrier protein] (n-C18:1) | cytosol | 1.3.1.9 | WP_088253392.1 | -
AACPS3: Acyl-[acyl-carrier-protein] synthetase  (n-C16:0) | Acyl carrier protein + ATP + Hexadecanoate (n-C16:0) => AMP + Palmitoyl-ACP (n-C16:0ACP) + Diphosphate | cytosol | 6.2.1.20 | WP_088253665.1 or WP_088258187.1 or WP_088260734.1 or (WP_088252886.1 and WP_088258187.1) | -
FA160ACPHi: Fatty-acyl-ACP hydrolase | H2O + Palmitoyl-ACP (n-C16:0ACP) => Acyl carrier protein + H+ + Hexadecanoate (n-C16:0) | cytosol | 3.1.2.14 | WP_088252264.1 | -
AACPS4: Acyl-[acyl-carrier-protein] synthetase  (n-C16:1) | Acyl carrier protein + ATP + Hexadecenoate (n-C16:1) => AMP + Cis-hexadec-9-enoyl-[acyl-carrier protein] (n-C16:1) + Diphosphate | cytosol | - | WP_088253665.1 or WP_088258187.1 or WP_088260734.1 or (WP_088252886.1 and WP_088258187.1) | -
FA161ACPHi: Fatty-acyl-ACP hydrolase | H2O + Cis-hexadec-9-enoyl-[acyl-carrier protein] (n-C16:1) => Acyl carrier protein + H+ + Hexadecenoate (n-C16:1) | cytosol | 3.1.2.14 | WP_088252264.1 | -
AACPS5: Acyl-[acyl-carrier-protein] synthetase  (n-C18:1) | Acyl carrier protein + ATP + Octadecenoate (n-C18:1) => AMP + Cis-octadec-11-enoyl-[acyl-carrier protein] (n-C18:1) + Diphosphate | cytosol | - | WP_088253665.1 or WP_088258187.1 or WP_088260734.1 or (WP_088252886.1 and WP_088258187.1) | -
AACPS6: Acyl-[acyl-carrier-protein] synthetase  (n-C18:0) | Acyl carrier protein + ATP + Octadecanoate (n-C18:0) => AMP + Octadecanoyl-ACP (n-C18:0ACP) + Diphosphate | cytosol | 6.2.1.20 | WP_088253665.1 or WP_088260734.1 or (WP_088252886.1 and WP_088258187.1) | -
AACPS7: Acyl-[acyl-carrier-protein] synthetase  (n-C12:0) | Acyl carrier protein + ATP + Dodecanoate (n-C12:0) => AMP + Dodecanoyl-ACP (n-C12:0ACP) + Diphosphate | cytosol | 6.2.1. | WP_088253665.1 or WP_088260734.1 or (WP_088252886.1 and WP_088258187.1) | -
FA120ACPHi: Fatty-acyl-ACP hydrolase | Dodecanoyl-ACP (n-C12:0ACP) + H2O => Acyl carrier protein + Dodecanoate (n-C12:0) + H+ | cytosol | 3.1.2.21 | WP_088252264.1 | -
AACPS8: Acyl-[acyl-carrier-protein] synthetase  (n-C10:0) | Acyl carrier protein + ATP + Decanoate (n-C10:0) => AMP + Decanoyl-ACP (n-C10:0ACP) + Diphosphate | cytosol | 6.2.1.20 | WP_088253665.1 or WP_088260734.1 or (WP_088252886.1 and WP_088258187.1) | -
FA100ACPHi: Fatty-acyl-ACP hydrolase | Decanoyl-ACP (n-C10:0ACP) + H2O => Acyl carrier protein + Decanoate (n-C10:0) + H+ | cytosol | 3.1.2.21 | WP_088252264.1 | -
AACPS9: Acyl-[acyl-carrier-protein] synthetase  (n-C8:0) | Acyl carrier protein + ATP + Octanoate (n-C8:0) => AMP + Octanoyl-ACP (n-C8:0ACP) + Diphosphate | cytosol | 6.2.1. | WP_088253665.1 or WP_088260734.1 or (WP_088252886.1 and WP_088258187.1) | -
FA80ACPHi: Fatty-acyl-ACP hydrolase | H2O + Octanoyl-ACP (n-C8:0ACP) => Acyl carrier protein + H+ + Octanoate (n-C8:0) | cytosol | 3.1.2.21 | WP_088252264.1 | -
FA141ACPHi: Fatty-acyl-ACP hydrolase | H2O + Cis-tetradec-7-enoyl-[acyl-carrier protein] (n-C14:1) => Acyl carrier protein + H+ + Tetradecenoate (n-C14:1) | cytosol | 3.1.2.14 | WP_088252264.1 | -
T2DECAI: Trans-2-decenoyl-ACP isomerase | Trans-Dec-2-enoyl-[acyl-carrier protein] <=> Cis-dec-3-enoyl-[acyl-carrier protein] (n-C10:1) | cytosol | - | WP_088257985.1 | -
3OAS121: 3-oxoacyl-[acyl-carrier-protein] synthase (n-C12:1) | Cis-dec-3-enoyl-[acyl-carrier protein] (n-C10:1) + H+ + Malonyl-[acyl-carrier protein] => 3-oxo-cis-dodec-5-enoyl-[acyl-carrier protein] + Acyl carrier protein + CO2 | cytosol | 2.3.1.41 | WP_088252885.1 or WP_088259493.1 | -
3OAR121: 3-oxoacyl-[acyl-carrier-protein] reductase (n-C12:1) | 3-oxo-cis-dodec-5-enoyl-[acyl-carrier protein] + H+ + NADPH => (R)-3-hydroxy-cis-dodec-5-enoyl-[acyl-carrier protein] + NADP+ | cytosol | 1.1.1.100 | WP_088255069.1 or WP_088255159.1 or WP_088257507.1 or WP_088257712.1 or WP_088260310.1 | -
3HAD121: 3-hydroxyacyl-[acyl-carrier-protein] dehydratase (n-C12:1) | (R)-3-hydroxy-cis-dodec-5-enoyl-[acyl-carrier protein] => H2O + Trans-3-cis-5-dodecenoyl-[acyl-carrier protein] | cytosol | 4.2.1.61 | WP_088252711.1 or WP_088257985.1 or WP_088257990.1 | -
EAR121x: Enoyl-[acyl-carrier-protein] reductase (NADH) (n-C12:1) | H+ + NADH + Trans-3-cis-5-dodecenoyl-[acyl-carrier protein] => Cis-dodec-5-enoyl-[acyl-carrier protein] (n-C12:1) + NAD+ | cytosol | 1.3.1.9 | WP_088253392.1 | -
3OAS141: 3-oxoacyl-[acyl-carrier-protein] synthase (n-C14:1) | Cis-dodec-5-enoyl-[acyl-carrier protein] (n-C12:1) + H+ + Malonyl-[acyl-carrier protein] => 3-oxo-cis-myristol-7-eoyl-[acyl-carrier protein] + Acyl carrier protein + CO2 | cytosol | 2.3.1.41 | WP_088252885.1 or WP_088259493.1 | -
3OAR141: 3-oxoacyl-[acyl-carrier-protein] reductase (n-C14:1) | 3-oxo-cis-myristol-7-eoyl-[acyl-carrier protein] + H+ + NADPH => (R)-3-hydroxy-cis-myristol-7-eoyl-[acyl-carrier protein] + NADP+ | cytosol | 1.1.1.100 | WP_088255069.1 or WP_088255159.1 or WP_088257507.1 or WP_088257712.1 or WP_088260310.1 | -
3HAD141: 3-hydroxyacyl-[acyl-carrier-protein] dehydratase (n-C14:1) | (R)-3-hydroxy-cis-myristol-7-eoyl-[acyl-carrier protein] => H2O + Trans-3-cis-7-myristoleoyl-[acyl-carrier protein] | cytosol | 4.2.1.61 | WP_088252711.1 or WP_088257985.1 or WP_088257990.1 | -
EAR141x: Enoyl-[acyl-carrier-protein] reductase (NADH) (n-C14:1) | H+ + NADH + Trans-3-cis-7-myristoleoyl-[acyl-carrier protein] => NAD+ + Cis-tetradec-7-enoyl-[acyl-carrier protein] (n-C14:1) | cytosol | 1.3.1.9 | WP_088253392.1 | -
ALAALAr: D-alanine-D-alanine ligase (reversible) | 2 D-Alanine + ATP <=> ADP + D-Alanyl-D-alanine + H+ + Phosphate | cytosol | 6.3.2.4 | WP_088252151.1 | -
UGMDDS: UDP-N-acetylmuramoyl-L-alanyl-D-glutamyl-meso-2,6-diaminopimeloyl-D-alanyl-D-alanine synthetase | D-Alanyl-D-alanine + ATP + UDP-N-acetylmuramoyl-L-alanyl-D-gamma-glutamyl-meso-2,6-diaminopimelate => ADP + H+ + Phosphate + UDP-N-acetylmuramoyl-L-alanyl-D-glutamyl-meso-2,6-diaminopimeloyl-D-alanyl-D-alanine | cytosol | 6.3.2.10 | - | -
PAPPT3: Phospho-N-acetylmuramoyl-pentapeptide-transferase (meso-2,6-diaminopimelate) | Undecaprenyl phosphate + UDP-N-acetylmuramoyl-L-alanyl-D-glutamyl-meso-2,6-diaminopimeloyl-D-alanyl-D-alanine => Undecaprenyl-diphospho-N-acetylmuramoyl-L-alanyl-D-glutamyl-meso-2,6-diaminopimeloyl-D-alanyl-D-alanine + UMP | cytosol | 2.7.8.13 | - | -
UAGPT3: UDP-N-acetylglucosamine-N-acetylmuramyl-(pentapeptide)pyrophosphoryl-undecaprenol N-acetylglucosamine transferase | UDP-N-acetyl-D-glucosamine + Undecaprenyl-diphospho-N-acetylmuramoyl-L-alanyl-D-glutamyl-meso-2,6-diaminopimeloyl-D-alanyl-D-alanine => H+ + Undecaprenyl-diphospho-N-acetylmuramoyl-(N-acetylglucosamine)-L-ala-D-glu-meso-2,6-diaminopimeloyl-D-ala-D-ala + UDP | cytosol | 2.4.1.227 | - | -
UAAGMDt: PBP substrate translocator | Undecaprenyl-diphospho-N-acetylmuramoyl-(N-acetylglucosamine)-L-ala-D-glu-meso-2,6-diaminopimeloyl-D-ala-D-ala [cytosol] <=> Undecaprenyl-diphospho-N-acetylmuramoyl-(N-acetylglucosamine)-L-ala-D-glu-meso-2,6-diaminopimeloyl-D-ala-D-ala [extracellular space] | several | - | - | -
ETHAAL: Ethanolamine ammonia-lyase | Ethanolamine => Acetaldehyde + Ammonium | cytosol | 4.3.1.7 | WP_088252047.1 and WP_088252049.1 | -
FACOAE140: Fatty-acid-CoA thioesterase (tetradecanoate) | H2O + Tetradecanoyl-CoA (n-C14:0CoA) => CoA + H+ + Tetradecanoate (n-C14:0) | cytosol | 3.1.2.2 | WP_088256179.1 | -
FACOAL141t2pp: Fatty-acid-CoA ligase (tetradecenoate transport via vectoral Co-A coupling) | ATP [cytosol] + CoA [cytosol] + H+ [periplasm] + Tetradecenoate (n-C14:1) [periplasm] => AMP [cytosol] + H+ [cytosol] + Diphosphate [cytosol] + Tetradecenoyl-CoA (n-C14:1CoA) [cytosol] | several | - | - | -
FACOAL160t2pp: Fatty-acid-CoA ligase (hexadecanoate transport via vectoral Co-A coupling) | ATP [cytosol] + CoA [cytosol] + H+ [periplasm] + Hexadecanoate (n-C16:0) [periplasm] => AMP [cytosol] + H+ [cytosol] + Palmitoyl-CoA (n-C16:0CoA) [cytosol] + Diphosphate [cytosol] | several | - | - | -
FACOAE160: Fatty-acid-CoA thioesterase (hexadecanoate) | H2O + Palmitoyl-CoA (n-C16:0CoA) => CoA + H+ + Hexadecanoate (n-C16:0) | cytosol | 3.1.2.22 | WP_088256179.1 | -
FACOAL161t2pp: Fatty-acid-CoA ligase (hexadecenoate transport via vectoral Co-A coupling) | ATP [cytosol] + CoA [cytosol] + H+ [periplasm] + Hexadecenoate (n-C16:1) [periplasm] => AMP [cytosol] + H+ [cytosol] + Hexadecenoyl-CoA (n-C16:1CoA) [cytosol] + Diphosphate [cytosol] | several | - | - | -
FACOAE161: Fatty-acid-CoA thioesterase (hexadecenoate) | H2O + Hexadecenoyl-CoA (n-C16:1CoA) => CoA + H+ + Hexadecenoate (n-C16:1) | cytosol | - | WP_088256179.1 | -
FACOAL180t2pp: Fatty-acid-CoA ligase (octadecanoate transport via vectoral Co-A coupling) | ATP [cytosol] + CoA [cytosol] + H+ [periplasm] + Octadecanoate (n-C18:0) [periplasm] => AMP [cytosol] + H+ [cytosol] + Diphosphate [cytosol] + Stearoyl-CoA (n-C18:0CoA) [cytosol] | several | - | - | -
FACOAL181t2pp: Fatty-acid-CoA ligase (octadecenoate transport via vectoral Co-A coupling) | ATP [cytosol] + CoA [cytosol] + H+ [periplasm] + Octadecenoate (n-C18:1) [periplasm] => AMP [cytosol] + H+ [cytosol] + Octadecenoyl-CoA (n-C18:1CoA) [cytosol] + Diphosphate [cytosol] | several | - | - | -
G1PACT: Glucosamine-1-phosphate N-acetyltransferase | Acetyl-CoA + D-Glucosamine 1-phosphate => N-Acetyl-D-glucosamine 1-phosphate + CoA + H+ | cytosol | 2.3.1.157 | WP_088260689.1 | -
UAGDP: UDP-N-acetylglucosamine diphosphorylase | N-Acetyl-D-glucosamine 1-phosphate + H+ + UTP => Diphosphate + UDP-N-acetyl-D-glucosamine | cytosol | 2.7.7.23 | WP_088260689.1 | -
UAGCVT: UDP-N-acetylglucosamine 1-carboxyvinyltransferase | Phosphoenolpyruvate + UDP-N-acetyl-D-glucosamine => Phosphate + UDP-N-acetyl-3-O-(1-carboxyvinyl)-D-glucosamine | cytosol | 2.5.1.7 | - | -
UAPGR: UDP-N-acetylenolpyruvoylglucosamine reductase | H+ + NADPH + UDP-N-acetyl-3-O-(1-carboxyvinyl)-D-glucosamine => NADP+ + UDP-N-acetylmuramate | cytosol | 1.3.1.98 | WP_088256566.1 | -
G1PCTYT: Alpha-D-glucose cytidylyltransferase | CTP + D-Glucose 1-phosphate + H+ <=> Diphosphate + CDP-glucose | cytosol | 2.7.7.33 | WP_088251553.1 | -
CDPGLC46DH: CDP glucose 4 6 dehydratase | CDP-glucose => H2O + CDP-4-dehydro-6-deoxy-D-glucose | cytosol | 4.2.1.45 | - | -
CDP4D6DGLCRx: CDP 4 dehydro 6 deoxyglucose reductase | H+ + NADH + CDP-4-dehydro-6-deoxy-D-glucose => H2O + NAD+ + CDP-4-dehydro-3-6-dideoxy-D-glucose | cytosol | - | - | -
CDPABEQS: CDP abequose synthase | H+ + NADH + CDP-4-dehydro-3-6-dideoxy-D-glucose => NAD+ + CDP-abequose | cytosol | - | - | -
UDCPAT: Abequosyl transferase | CDP-abequose + Undecaprenyl diphosphate galactose-rhamnose-mannose => CDP + H+ + Undecaprenyl diphosphate galactose-rhamnose-mannose-abequose | cytosol | - | - | -
OACT: O-antigen Acetyl-Transferase | Acetyl-CoA + Undecaprenyl diphosphate galactose-rhamnose-mannose-abequose => CoA + Undecaprenyl diphosphate galactose-rhamnose-mannose-abequose-acetyl | cytosol | - | - | -
G1PTT: Glucose-1-phosphate thymidylyltransferase | DTTP + D-Glucose 1-phosphate + H+ => DTDPglucose + Diphosphate | cytosol | 2.7.7.24 | WP_088251553.1 or WP_088254528.1 or WP_088259957.1 | -
TDPGDH: DTDPglucose 4,6-dehydratase | DTDPglucose => DTDP-4-dehydro-6-deoxy-D-glucose + H2O | cytosol | 4.2.1.46 | WP_088251554.1 or WP_088254736.1 or WP_088259655.1 or WP_088259958.1 | -
TDPDRE: DTDP-4-dehydrorhamnose 3,5-epimerase | DTDP-4-dehydro-6-deoxy-D-glucose => DTDP-4-dehydro-6-deoxy-L-mannose | cytosol | 5.1.3.13 | WP_088259328.1 | -
TDPDRR: DTDP-4-dehydrorhamnose reductase | DTDP-4-dehydro-6-deoxy-L-mannose + H+ + NADPH => DTDP-L-rhamnose + NADP+ | cytosol | 1.1.1.133 | WP_088254613.1 | -
UDCPRT: Rhamnosyl transferase | DTDP-L-rhamnose + Undecaprenyl diphosphate galactose => DTDP + H+ + Undecaprenyl diphosphate galactose-rhamnose | cytosol | - | - | -
UDCPMT: Mannosyl transferase | GDP-D-mannose + Undecaprenyl diphosphate galactose-rhamnose => GDP + H+ + Undecaprenyl diphosphate galactose-rhamnose-mannose | cytosol | - | - | -
GF6PTA: Glutamine-fructose-6-phosphate transaminase | D-Fructose 6-phosphate + L-Glutamine => D-Glucosamine 6-phosphate + L-Glutamate | cytosol | 2.6.1.16 | WP_088252602.1 | -
PGAMT: Phosphoglucosamine mutase | D-Glucosamine 1-phosphate <=> D-Glucosamine 6-phosphate | cytosol | 5.4.2.10 | WP_088256646.1 | -
MAN1PT2: Mannose-1-phosphate guanylyltransferase (GDP) | GDP + H+ + D-Mannose 1-phosphate => GDP-D-mannose + Phosphate | cytosol | 2.7.7.22 | WP_088252133.1 or WP_088259897.1 | -
MDDCP1ex: Murein D,D-carboxypeptidase (murein5px4p) (periplasm) | H2O + Two disacharide linked murein units, pentapeptide crosslinked tetrapeptide (A2pm->D-ala) (middle of chain) => D-Alanine + Two disacharide linked murein units, tetrapeptide corsslinked tetrapeptide (A2pm->D-ala) (middle of chain) | extracellular space | 3.4.16.4 | WP_088253800.1 | -
MDDCP2ex: Murein D,D-carboxypeptidase (murein5px4px4p) (periplasm) | H2O + Three disacharide linked murein units (pentapeptide crosslinked tetrapeptide (A2pm->D-ala) tetrapeptide corsslinked tetrapeptide (A2pm->D-ala)) (middle of chain) => D-Alanine + Three disacharide linked murein units (tetrapeptide crosslinked tetrapeptide (A2pm->D-ala) & tetrapeptide corsslinked tetrapeptide (A2pm->D-ala)) (middle of chain) | extracellular space | 3.4.16.4 | WP_088253800.1 | -
MDDCP3ex: Murein D,D-carboxypeptidase (murein5p5p) (periplasm) | H2O + Two linked disacharide pentapeptide murein units (uncrosslinked, middle of chain) => D-Alanine + Two linked disacharide pentapeptide and tetrapeptide murein units (uncrosslinked, middle of chain) | extracellular space | 3.4.16.4 | WP_088253800.1 | -
MDDCP4ex: Murein D,D-carboxypeptidase (murein5p4p) (periplasm) | H2O + Two linked disacharide pentapeptide and tetrapeptide murein units (uncrosslinked, middle of chain) => D-Alanine + Two linked disacharide tetrapeptide murein units (uncrosslinked, middle of chain) | extracellular space | 3.4.16.4 | WP_088253800.1 | -
MDDCP5ex: Murein D,D-carboxypeptidase (murein5p3p) (periplasm) | H2O + Two linked disacharide pentapeptide and tripeptide murein units (uncrosslinked, middle of chain) => D-Alanine + Two linked disacharide tetrapeptide and tripeptide murein units (uncrosslinked, middle of chain) | extracellular space | 3.4.16.4 | WP_088253800.1 | -
MI1PP: Myo-inositol 1-phosphatase | H2O + 1D-myo-Inositol 1-phosphate => Myo-Inositol + Phosphate | cytosol | 3.1.3.25 | WP_088252144.1 or WP_088259782.1 | -
UDCPDP: Undecaprenyl-diphosphatase | H2O + Undecaprenyl diphosphate => H+ + Phosphate + Undecaprenyl phosphate | cytosol | - | WP_088253695.1 | -
UDCPGT: Undecaprenol-phosphate galactosephosphotransferase | 2 H+ + Undecaprenyl phosphate + UDPgalactose => UMP + Undecaprenyl diphosphate galactose | cytosol | - | - | -
UPLA4NT: Undecaprenyl phosphate 4-amino-4-deoxy L-arabinose synthase | Undecaprenyl phosphate + Uridine 5''-diphospho-{beta}-4-deoxy-4-amino-L-arabinose => Undecaprenyl phosphate-4-amino-4-deoxy-L-arabinose + UDP | cytosol | - | WP_088257586.1 or WP_088259605.1 | -
UDCPDPex: Undecaprenyl-diphosphatase (periplasm) | H2O + Undecaprenyl diphosphate => H+ + Phosphate + Undecaprenyl phosphate | extracellular space | - | WP_088253695.1 | -
UDPGD: UDPglucose 6-dehydrogenase | H2O + 2 NAD+ + UDPglucose => 3 H+ + 2 NADH + UDP-D-glucuronate | cytosol | 1.1.1.22 | WP_088251913.1 or WP_088252403.1 | -

Genes: WP_088252711.1, WP_088257985.1, WP_088257990.1, WP_088255069.1, WP_088255159.1, WP_088257507.1, WP_088257712.1, WP_088260310.1, WP_088252885.1, WP_088259493.1, WP_088253665.1, WP_088258187.1, WP_088260734.1, WP_088252886.1, WP_088252151.1, WP_088253392.1, WP_088252047.1, WP_088252049.1, WP_088252264.1, WP_088256179.1, WP_088260689.1, WP_088251553.1, WP_088254528.1, WP_088259957.1, WP_088252602.1, WP_088252133.1, WP_088259897.1, WP_088253800.1, WP_088252144.1, WP_088259782.1, WP_088256646.1, WP_088259328.1, WP_088254613.1, WP_088251554.1, WP_088254736.1, WP_088259655.1, WP_088259958.1, WP_088256566.1, WP_088253695.1, WP_088251913.1, WP_088252403.1, WP_088257586.1, WP_088259605.1